Organism: Eucalyptus grandis
Source: MapMan bin assignment (PLAZA 5.0)

Component (1):
- LOC104443617 (DNA repair endonuclease UVH1)

Scaffolding component (1):
LOC104415536

MapMan bin: DNA damage response > nucleotide excision repair (NER) > XPF-ERCC1 DNA repair endonuclease complex
Identifier: 14.6.4
Parent bin: DNA damage response > nucleotide excision repair (NER)
Child terms with annotated genes: DNA damage response > nucleotide excision repair (NER) > XPF-ERCC1 DNA repair endonuclease complex > endonuclease component XPF (1); DNA damage response > nucleotide excision repair (NER) > XPF-ERCC1 DNA repair endonuclease complex > scaffolding component ERCC1 (1)
